Organism: Rattus norvegicus (translated from human by orthology)
Modification: phosphorylation
Evidence: text mining, prediction, high-throughput screens or automatic expansion of pathway diagrams; not curated as such by hand; the effect may be indirect

Proteins and sites reported downstream:
- Crk: Tyr221 [REACH, Sparser; PMID 26656091, 32321766]
- Nfatc2: Ser270 [Reactome; PMID 12218175, 7523407]
- Nfatc3: Ser169 [Reactome; PMID 12218175, 7523407]; Ser172 [Reactome; PMID 12218175, 7523407]; Ser175 [Reactome; PMID 12218175, 7523407]; Ser237 [Reactome; PMID 12218175, 7523407]; Ser241 [Reactome; PMID 12218175, 7523407]; Ser245 [Reactome; PMID 12218175, 7523407]; Ser289 [Reactome; PMID 12218175, 7523407]; Ser297 [Reactome; PMID 12218175, 7523407]; Ser301 [Reactome; PMID 12218175, 7523407]; Ser345 [Reactome; PMID 12218175, 7523407]
- Twist1: Ser68 [REACH; PMID 34881782]

Upstream protein: A0A8I6A629